Mismatch repair - Allochromatium vinosum
KEGG pathway alv03430
Organism: Allochromatium vinosum (Prokaryotes > Bacteria > other Gammaproteobacteria > Allochromatium)
The steps and any description are KEGG's general ones. This genome's genes are matched to them by orthology.
Class: Genetic Information Processing > Replication and repair

DNA mismatch repair (MMR) is a highly conserved biological pathway that plays a key role in maintaining genomic stability. MMR corrects DNA mismatches generated during DNA replication, thereby preventing mutations from becoming permanent in dividing cells. MMR also suppresses homologous recombination and was recently shown to play a role in DNA damage signaling. Defects in MMR are associated with genome-wide instability, predisposition to certain types of cancer including HNPCC, resistance to certain chemotherapeutic agents, and abnormalities in meiosis and sterility in mammalian systems. The Escherichia coli MMR pathway has been extensively studied and is well characterized. In E. coli, the mismatch-activated MutS-MutL-ATP complex licenses MutH to incise the nearest unmethylated GATC sequence. UvrD and an exonuclease generate a gap. This gap is filled by pol III and DNA ligase. The GATC sites are then methylated by Dam. Several human MMR proteins have been identified based on their homology to E. coli MMR proteins. These include human homologs of MutS and MutL. Although E. coli MutS and MutL proteins are homodimers, human MutS and MutL homologs are heterodimers. The role of hemimethylated dGATC sites as a signal for strand discrimination is not conserved from E. coli to human. Human MMR is presumed to be nick-directed in vivo, and is thought to discriminate daughter and template strands using a strand-specific nick.

Genes:
* Alvin_1103: DNA mismatch repair protein MutS [K03555]
* Alvin_1222: DNA mismatch repair protein MutL [K03572]
* Alvin_3047: UvrD/REP helicase [K03657; EC 5.6.2.4]
* Alvin_2481: Exodeoxyribonuclease I [K01141; EC 3.1.11.1]
* Alvin_2709: exodeoxyribonuclease VII, large subunit [K03601; EC 3.1.11.6]
* Alvin_0768: exodeoxyribonuclease VII, small subunit [K03602; EC 3.1.11.6]
* Alvin_0855: single-stranded-DNA-specific exonuclease RecJ [K07462; EC 3.1.-.-]
* Alvin_0897: single-strand binding protein [K03111]
* Alvin_1704: single-strand binding protein/Primosomal replication protein n [K03111]
* Alvin_2403: single-strand binding protein [K03111]
* Alvin_2781: single-strand binding protein [K03111]
* Alvin_3208: single-strand binding protein [K03111]
* Alvin_0467: DNA polymerase III, alpha subunit [K02337; EC 2.7.7.7]
* Alvin_0002: DNA polymerase III, beta subunit [K02338; EC 2.7.7.7]
* Alvin_0419: DNA polymerase III, subunits gamma and tau [K02343; EC 2.7.7.7]
* Alvin_1290: DNA polymerase III, delta subunit [K02340; EC 2.7.7.7]
* Alvin_1885: DNA polymerase III, delta prime subunit [K02341; EC 2.7.7.7]
* Alvin_0166: Exonuclease RNase T and DNA polymerase III [K02342; EC 2.7.7.7]
* Alvin_0387: DNA polymerase III, epsilon subunit [K02342; EC 2.7.7.7]
* Alvin_1215: DNA polymerase III chi subunit HolC [K02339; EC 2.7.7.7]
* Alvin_1334: DNA ligase, NAD-dependent [K01972; EC 6.5.1.2]
